Organism: Homo sapiens

Components:
DIRAS3 (GTP-binding protein Di-Ras3, UniProt O95661)
MTIF2 (Translation initiation factor IF-2, mitochondrial, UniProt P46199)
METTL2A (tRNA N(3)-cytidine methyltransferase METTL2A, UniProt Q96IZ6)

hu.MAP: huMAP3_13202.1
Evidence: machine learning method evidence used in automatic assertion (ECO:0008004)

Complex: Predicted complex DIRAS3-METTL2A-MTIF2
Complex Portal accession: CPX-11983